Organism: Lotus japonicus
Source: MapMan bin assignment (MapMan store resource 543)

(Fd) targeted to NADP reduction (3):
lotjagi1g1v0765600, lotjagi3g1v0477000, lotjagi4g1v0387900

(FdC) targeted to non-NADP reduction (1):
lotjagi4g1v0188100

MapMan bin: Photosynthesis > photophosphorylation > linear electron flow > ferredoxin electron carrier activities
Identifier: 1.1.5.1
Parent bin: Photosynthesis > photophosphorylation > linear electron flow
Child terms with annotated genes: Photosynthesis > photophosphorylation > linear electron flow > ferredoxin electron carrier activities > ferredoxin (Fd) targeted to NADP reduction (3); Photosynthesis > photophosphorylation > linear electron flow > ferredoxin electron carrier activities > ferredoxin (FdC) targeted to non-NADP reduction (1)
